LOC103322905 targets
Prunus mume, PlantRegMap

Method: promoter motif matches that lie in conserved elements or pass the FunTFBS conservation filter

Targets with a motif in a conserved element (32):
LOC103318694, LOC103318737, LOC103320051, LOC103320052, LOC103320344, LOC103321445, LOC103322668, LOC103323251, LOC103323624, LOC103324898, LOC103324953, LOC103327349, LOC103328146, LOC103328238, LOC103328481, LOC103329535, LOC103329657, LOC103330303, LOC103331439, LOC103332170, LOC103332292, LOC103332576, LOC103332935, LOC103333711, LOC103334429,
LOC103334870, LOC103335597, LOC103336039, LOC103337546, LOC103338743, LOC103340590, LOC103341005
